TRNA-queuosine biosynthesis in Hoylesella oralis ATCC 33269

Class: tRNA modification. Proteins placed by automatic annotation (unreviewed entries).

Member: preQ1 synthase (EC 1.7.1.13). Genes: queF (HMPREF0663_11715, E7RRB4)
  7-aminomethyl-7-carbaguanine + 2 NADP(+) = 7-cyano-7-carbaguanine + 2 NADPH + 3 H(+) [RHEA:13409]
Member: tRNA-guanosine(34) preQ1 transglycosylase (EC 2.4.2.29). Genes: tgt (HMPREF0663_12381, E7RSW3)
  7-aminomethyl-7-carbaguanine + guanosine(34) in tRNA = 7-aminomethyl-7-carbaguanosine(34) in tRNA + guanine [RHEA:24104]
Member: S-adenosylmethionine:tRNA ribosyltransferase-isomerase (EC 2.4.99.17). Genes: queA (HMPREF0663_12089, E7RS21)
  7-aminomethyl-7-carbaguanosine(34) in tRNA + S-adenosyl-L-methionine = epoxyqueuosine(34) in tRNA + adenine + L-methionine + 2 H(+) [RHEA:32155]
